# beta-Lactam resistance - Pseudomonas viridiflava
KEGG pathway pvd01501
Organism: Pseudomonas viridiflava (Prokaryotes > Bacteria > other Gammaproteobacteria > Pseudomonas)
The steps and any description are KEGG's general ones. This genome's genes are matched to them by orthology.
Only part of this genome's gene assignments is listed here.
Class: Human Diseases > Drug resistance: antimicrobial

[Interactions and regulation (reference wiring, genes placed by orthology)]
  ampC inhibits beta-Lactam antibiotics.
  beta-Lactam antibiotics inhibits mrcA, mrdA, ftsI and the complex of ttgB/CFBP1590__1205 [acrB] + ttgA.
  CFBP1590__3897 [penP] inhibits beta-Lactam antibiotics.

[Genes]
  nagZ (CFBP1590__3385): Beta-hexosaminidase [K01207; EC 3.2.1.52]
  ampC (CFBP1590__3500): Beta-lactamase [K01467; EC 3.5.2.6]
  ttgA (CFBP1590__1267): Probable efflux pump periplasmic linker TtgA [K03585]
  ftsI (CFBP1590__1167): Peptidoglycan synthase FtsI [K03587; EC 3.4.16.4]
  mrcA (CFBP1590__4974): Penicillin-binding protein 1A [K05366; EC 2.4.99.28, 3.4.16.4]
  mrdA (CFBP1590_0840): Penicillin-binding protein 2 [K05515; EC 3.4.16.4]
  mrdA (CFBP1590__3109): Penicillin-binding protein 2 [K05515; EC 3.4.16.4]
  CFBP1590__3897: beta-lactamase [K17836; EC 3.5.2.6]
  CFBP1590__1205: Uncharacterized transporter HI_0895 [K18138]
  ttgB (CFBP1590__1266): Probable efflux pump membrane transporter TtgB [K18138]
